A KEGG organism pathway
Organism: Streptomyces alboniger (Prokaryotes > Bacteria > Actinomycetota > Streptomyces)
Projected from a reference pathway through KEGG orthologs, so not all of it need apply to this organism.

## Reactions
* Anthranilate => Anthraniloyl-CoA. ATP + Anthranilate + CoA <=> AMP + Diphosphate + Anthraniloyl-CoA (R00982, EC 6.2.1.32). Catalysed by 2-aminobenzoate-CoA ligase: CP975_27805.
* Anthraniloyl-CoA => 2-Amino-5-oxocyclohex-1-enecarbonyl-CoA. Anthraniloyl-CoA + Oxygen + 2 NADH + 2 H+ <=> 2-Amino-5-oxocyclohex-1-enecarbonyl-CoA + H2O + 2 NAD+ (R03998, EC 1.14.13.40). Catalysed by anthraniloyl-CoA monooxygenase: CP975_27795.
* Anthraniloyl-CoA => 2-Amino-5-oxocyclohex-1-enecarbonyl-CoA. Anthraniloyl-CoA + Oxygen + 2 NADPH + 2 H+ <=> 2-Amino-5-oxocyclohex-1-enecarbonyl-CoA + H2O + 2 NADP+ (R03999, EC 1.14.13.40). Catalysed by anthraniloyl-CoA monooxygenase: CP975_27795.
* Benzoyl phosphate => Benzoate. Benzoyl phosphate + H2O <=> Benzoate + Orthophosphate (R01421, EC 3.6.1.7). Catalysed by acylphosphatase: CP975_25750.
* Parathion => Paraoxon. Parathion + [Reduced NADPH---hemoprotein reductase] + Oxygen <=> Paraoxon + [Oxidized NADPH---hemoprotein reductase] + Sulfur + H2O (R05259, EC 1.14.14.1). Catalysed by cytochrome P450 / NADPH-cytochrome P450 reductase: CP975_32150.
* Phenol => 4-Hydroxybenzoate. 4-Hydroxybenzoate <=> Phenol + CO2 (R01238, EC 4.1.1.61). Catalysed by flavin prenyltransferase: CP975_20230.
* Crotonoyl-CoA => (S)-3-Hydroxybutanoyl-CoA. (S)-3-Hydroxybutanoyl-CoA <=> Crotonoyl-CoA + H2O (R03026, EC 4.2.1.17). Catalysed by enoyl-CoA hydratase: CP975_25010.
* Benzamide => Benzoate. Benzamide + H2O <=> Benzoate + Ammonia (R05590, EC 3.5.1.4). Catalysed by amidase: CP975_31695, CP975_32125.

Name of this pathway: Aminobenzoate degradation - Streptomyces alboniger
KEGG pathway salw00627
Class: Metabolism > Xenobiotics biodegradation and metabolism
